UMP biosynthesis via salvage pathway in Leifsonia aquatica

Class: Pyrimidine metabolism. Proteins placed by automatic annotation (unreviewed entries).

Sub-pathway: UMP from uracil
Step 1 of 1: uracil phosphoribosyltransferase (EC 2.4.2.9). Genes: upp (FHX33_002955, A0A7W4UXQ2)
  UMP + diphosphate = 5-phospho-alpha-D-ribose 1-diphosphate + uracil [RHEA:13017]
